Phosphonate and phosphinate metabolism in Adiantum capillus-veneris
Subsystem of Model Exported from COBRA Toolbox (emilpaulitz/PCM), a genome-scale metabolic model of Adiantum capillus-veneris. It holds 3 reactions and 5 genes.

- 1-Carboxyvinyl carboxyphosphonate → CO2, carbon dioxide + 3-(Hydrohydroxyphosphoryl)pyruvate in the chloroplast. 1-carboxyvinyl carboxyphosphonate phosphorylmutase (decarboxylating) (EC 2.7.8.23), encoded by lcl_JABFUD020000028.1_prot_KAI5056718.1_693. Evidence and GPR from Uniprot or BRENDA
- 2-Phosphinomethylmalate → 3-Phosphinomethylmalate in the chloroplast. 2-phosphinomethylmalate hydro-lyase [3-phosphinomethylmalate-forming]; (EC 4.2.1.166), encoded by lcl_JABFUD020000027.1_prot_KAI5057521.1_602. Evidence and GPR from Uniprot or BRENDA
- H2O, water + alpha-D-Ribose 1,2-cyclic phosphate 5-phosphate → D-Ribose 1,5-bisphosphate in the chloroplast. 5-phospho-alpha-D-ribose 1,2-cyclic phosphate 2-phosphohydrolase (alpha-D-ribose 1,5-bisphosphate-forming) (EC 3.1.4.55), encoded by Potri.003G040200 or Potri.011G081600 or Potri.003G036800. Evidence and GPR from Uniprot or BRENDA

Genes: lcl_JABFUD020000028.1_prot_KAI5056718.1_693, lcl_JABFUD020000027.1_prot_KAI5057521.1_602, Potri.003G040200, Potri.011G081600, Potri.003G036800